MapMan bin: Photosynthesis > photophosphorylation > photosystem II > repair and reassembly cycle > assembly factor (HHL1)
Species: Eragrostis curvula
Database: MapMan bin assignment (PLAZA 5.0)
Identifier: 1.1.1.4.6
Parent bin: Photosynthesis > photophosphorylation > photosystem II > repair and reassembly cycle

Genes assigned to this bin (1):
- EJB05_20955
